Solute transport > primary active transport > ABC superfamily > ABC1 family
Cardamine hirsuta, MapMan bin assignment (PLAZA 5.0)

Identifier: 24.1.3.1
Parent bin: Solute transport > primary active transport > ABC superfamily
Child terms with annotated genes: Solute transport > primary active transport > ABC superfamily > ABC1 family > subfamily ABCB transporter (22); Solute transport > primary active transport > ABC superfamily > ABC1 family > subfamily ABCC transporter (15); Solute transport > primary active transport > ABC superfamily > ABC1 family > subfamily ABCD transporter (3)

Solute transport > primary active transport > ABC superfamily > ABC1 family > subfamily ABCB transporter (22):
- CARHR142370
- CARHR233470
- CARHR151870
- CARHR236410
- CARHR292580
- CARHR063840
- CARHR292620
- CARHR224820
- CARHR209340
- CARHR027460
- CARHR131390
- CARHR172490
- CARHR232880
- CARHR263390
- CARHR222130
- CARHR027370
- CARHR292570
- CARHR010860
- CARHR001850
- CARHR272070
- CARHR165300
- CARHR134350

Solute transport > primary active transport > ABC superfamily > ABC1 family > subfamily ABCC transporter (15):
CARHR087670, CARHR169540, CARHR097150, CARHR003470, CARHR029800, CARHR143180, CARHR029780, CARHR128780, CARHR104090, CARHR170470, CARHR087680, CARHR003460, CARHR087690, CARHR029790, CARHR172970

Solute transport > primary active transport > ABC superfamily > ABC1 family > subfamily ABCD transporter (3):
CARHR046020 CARHR046030 CARHR246850
